# 14 > 3 > 5 > 2 > 3

Organism: Solanum tuberosum
Source: MapMan bin assignment (Mercator4 v7, UniTato)

Genes assigned to this bin (1):
- Soltu.DM.03G024300

Identifier: 14.3.5.2.3
Parent bin: RNA biosynthesis > RNA polymerase II-dependent transcription > transcription elongation > ELONGATOR transcription elongation complex
